Propanoate degradation in Chimaeribacter californicus

Class: Organic acid metabolism. Proteins placed by automatic annotation (unreviewed entries).

Member: aconitate hydratase (EC 4.2.1.3); 2-methylisocitrate dehydratase (EC 4.2.1.99). Genes: acnB (CYR55_03585, A0A2N5EEP2)
  citrate = D-threo-isocitrate [RHEA:10336]
  (2S,3R)-3-hydroxybutane-1,2,3-tricarboxylate = 2-methyl-cis-aconitate + H2O [RHEA:17941]
